MapMan bin: Cell cycle organisation > cell cycle control > cyclin-dependent regulation > cyclin-dependent protein kinase inhibitor activities > inhibitor (KRP/ICK)
Species: Quercus lobata
Database: MapMan bin assignment (PLAZA 5.0)
Identifier: 13.1.1.3.1
Parent bin: Cell cycle organisation > cell cycle control > cyclin-dependent regulation > cyclin-dependent protein kinase inhibitor activities

Genes assigned to this bin (4):
- LOC115949627 (cyclin-dependent kinase inhibitor 4-like)
- LOC115967596 (cyclin-dependent kinase inhibitor 7-like)
- LOC115995049 (cyclin-dependent kinase inhibitor 7-like)
- QL09p054556
